A KEGG organism pathway
Organism: Acinetobacter junii (Prokaryotes > Bacteria > other Gammaproteobacteria > Acinetobacter)
The steps and any description are KEGG's general ones. This genome's genes are matched to them by orthology.

Reactions:
Propenoyl-CoA <=> 3-Hydroxypropionyl-CoA. 3-Hydroxypropionyl-CoA <=> Propenoyl-CoA + H2O (R03045, EC 4.2.1.17). Catalysed by 3-hydroxyacyl-CoA dehydrogenase / enoyl-CoA hydratase / 3-hydroxybutyryl-CoA epimerase: BVL33_14410; 3-hydroxyacyl-CoA dehydrogenase / enoyl-CoA hydratase / 3-hydroxybutyryl-CoA epimerase / enoyl-CoA isomerase: BVL33_15885.
beta-Alanine <=> 3-Oxopropanoate. beta-Alanine + 2-Oxoglutarate <=> 3-Oxopropanoate + L-Glutamate (R00908, EC 2.6.1.19). Catalysed by 4-aminobutyrate aminotransferase: BVL33_02410.
beta-Alanine => Pantothenate. ATP + (R)-Pantoate + beta-Alanine <=> AMP + Diphosphate + Pantothenate (R02473, EC 6.3.2.1). Catalysed by pantoate--beta-alanine ligase: BVL33_04690.
L-Aspartate => beta-Alanine. L-Aspartate <=> beta-Alanine + CO2 (R00489, EC 4.1.1.11). Catalysed by aspartate 1-decarboxylase: BVL33_05795.

Compounds on the reference map, across all species:
Acetyl-CoA; L-Aspartate; Malonyl-CoA; beta-Alanine; Propanoyl-CoA; Uracil; L-Histidine; 3-Oxopropanoate; Spermidine; 4-Aminobutanoate; Malonate; Carnosine; 5,6-Dihydrouracil; 4-Aminobutyraldehyde; Spermine; Propynoate; Pantothenate; Propenoyl-CoA; 1,3-Diaminopropane; 3-Hydroxypropanoate; N-Acetyl-beta-alanine; beta-Alanyl-N(pi)-methyl-L-histidine; beta-Alanyl-CoA; 3-Ureidopropionate; D-4'-Phosphopantothenate; Quinolinate; beta-Alanyl-L-arginine; beta-Alanyl-L-lysine; 3-Aminopropanal; 3-Hydroxypropionyl-CoA; beta-Nitropropanoate; 3-Aminopropiononitrile

This pathway is beta-Alanine metabolism - Acinetobacter junii.
KEGG pathway ajn00410
Class: Metabolism > Metabolism of other amino acids

Related pathways:
Fatty acid biosynthesis; Pyrimidine metabolism; Alanine, aspartate and glutamate metabolism; Arginine and proline metabolism; Cyanoamino acid metabolism; Propanoate metabolism; Pantothenate and CoA biosynthesis
